A KEGG organism pathway
Organism: Verticillium alfalfae (Eukaryotes > Fungi > Ascomycetes > Sordariomycetes)
The steps and any description are KEGG's general ones. This genome's genes are matched to them by orthology.

Reactions:
* O-1-Alk-1-enyl-2-acyl-sn-glycero-3-phosphoethanolamine => 1-(1-Alkenyl)-sn-glycero-3-phosphoethanolamine. O-1-Alk-1-enyl-2-acyl-sn-glycero-3-phosphoethanolamine + H2O <=> 1-(1-Alkenyl)-sn-glycero-3-phosphoethanolamine + Carboxylate (R07379, EC 3.1.1.4). Catalysed by TAG lipase / steryl ester hydrolase / phospholipase A2 / LPA acyltransferase: VDBG_07116; cytosolic phospholipase A2: VDBG_01122.
* O-1-Alk-1-enyl-2-acyl-sn-glycero-3-phosphoethanolamine <=> 1-Alkenyl-2-acylglycerol. O-1-Alk-1-enyl-2-acyl-sn-glycero-3-phosphoethanolamine + CMP <=> 1-Alkenyl-2-acylglycerol + CDP-ethanolamine (R07384, EC 2.7.8.1). Catalysed by ethanolaminephosphotransferase: VDBG_02099, VDBG_03826.
* O-1-Alk-1-enyl-2-acyl-sn-glycero-3-phosphoethanolamine => 2-Acyl-1-(1-alkenyl)-sn-glycero-3-phosphate. O-1-Alk-1-enyl-2-acyl-sn-glycero-3-phosphoethanolamine + H2O <=> 2-Acyl-1-(1-alkenyl)-sn-glycero-3-phosphate + Ethanolamine (R07385, EC 3.1.4.4). Catalysed by phospholipase D1/2: VDBG_00892, VDBG_01724, VDBG_08411.
* 2-Acetyl-1-alkyl-sn-glycero-3-phosphocholine => 1-Organyl-2-lyso-sn-glycero-3-phosphocholine. 2-Acetyl-1-alkyl-sn-glycero-3-phosphocholine + H2O <=> 1-Organyl-2-lyso-sn-glycero-3-phosphocholine + Acetate (R04452, EC 3.1.1.47). Catalysed by platelet-activating factor acetylhydrolase: VDBG_06587; platelet-activating factor acetylhydrolase IB subunit alpha: VDBG_08951.
* 1-Organyl-2-lyso-sn-glycero-3-phosphocholine => 2-Acetyl-1-alkyl-sn-glycero-3-phosphocholine. Acetyl-CoA + 1-Organyl-2-lyso-sn-glycero-3-phosphocholine <=> CoA + 2-Acetyl-1-alkyl-sn-glycero-3-phosphocholine (R03437, EC 2.3.1.67). Catalysed by lysophospholipid acyltransferase: VDBG_08629.
* 1-Radyl-2-acyl-sn-glycero-3-phosphocholine => 1-Organyl-2-lyso-sn-glycero-3-phosphocholine. 1-Radyl-2-acyl-sn-glycero-3-phosphocholine + H2O <=> 1-Organyl-2-lyso-sn-glycero-3-phosphocholine + Carboxylate (R07387, EC 3.1.1.4). Catalysed by TAG lipase / steryl ester hydrolase / phospholipase A2 / LPA acyltransferase: VDBG_07116; cytosolic phospholipase A2: VDBG_01122.
* 1-Alkyl-2-acylglycerol => 1-Alkyl-2-acylglycerophosphoethanolamine. CDP-ethanolamine + 1-Alkyl-2-acylglycerol <=> CMP + 1-Alkyl-2-acylglycerophosphoethanolamine (R06364, EC 2.7.8.1). Catalysed by ethanolaminephosphotransferase: VDBG_02099, VDBG_03826.
* O-Alkylglycerone phosphate => 1-Alkyl-sn-glycero-3-phosphate. 1-Alkyl-sn-glycero-3-phosphate + NADP+ <=> O-Alkylglycerone phosphate + NADPH + H+ (R04360, EC 1.1.1.101). Catalysed by 1-acylglycerone phosphate reductase: VDBG_01473, VDBG_06427.

The pathway described above: Ether lipid metabolism - Verticillium alfalfae
KEGG pathway val00565
Class: Metabolism > Lipid metabolism
